# Integrated stress response (ISR) signaling pathway - Pseudarthrobacter quantipunctorum
KEGG pathway pqa04156
Organism: Pseudarthrobacter quantipunctorum (Prokaryotes > Bacteria > Actinomycetota > Pseudarthrobacter)
Derived from the reference map by orthology, which does not show that the pathway is active here.
Only part of this genome's gene assignments is listed here.
Class: Cellular Processes > Cell growth and death

Genes
* dnaK (WHH00_00460): molecular chaperone DnaK [K04043]
* groL (WHH00_05445): chaperonin GroEL [K04077; EC 5.6.1.7]
* groL (WHH00_14850): chaperonin GroEL [K04077; EC 5.6.1.7]
